CTP biosynthesis via salvage pathway in Enterococcus faecalis V583

Class: Pyrimidine metabolism. Proteins placed by automatic annotation (unreviewed entries).

Sub-pathway: CTP from cytidine
Step 1 of 3: uridine/cytidine kinase (EC 2.7.1.48). Genes: udk (EF_0825, Q837L2)
  uridine + ATP = UMP + ADP + H(+) [RHEA:16825]
  cytidine + ATP = CMP + ADP + H(+) [RHEA:24674]
